(R)-pantothenate biosynthesis in Senna tora

Class: Cofactor biosynthesis. Proteins placed by automatic annotation (unreviewed entries).

Sub-pathway: (R)-pantoate from 3-methyl-2-oxobutanoate
Step 1 of 2: 3-methyl-2-oxobutanoate hydroxymethyltransferase (EC 2.1.2.11). Genes: G2W53_035676 (A0A834ST62), G2W53_029210 (A0A834WDH8), G2W53_017266 (A0A834WKB7), G2W53_000935 (A0A834XEL7)
  (6R)-5,10-methylene-5,6,7,8-tetrahydrofolate + 3-methyl-2-oxobutanoate + H2O = 2-dehydropantoate + (6S)-5,6,7,8-tetrahydrofolate [RHEA:11824]

Sub-pathway: (R)-pantothenate from (R)-pantoate and beta-alanine
Step 1 of 1: pantoate--beta-alanine ligase (AMP-forming) (EC 6.3.2.1). Genes: G2W53_016879 (A0A834TSJ3)
  (R)-pantoate + beta-alanine + ATP = (R)-pantothenate + AMP + diphosphate + H(+) [RHEA:10912]
